Enterobactin biosynthesis in Klebsiella pneumoniae subsp. ozaenae

Class: Siderophore biosynthesis. Proteins placed by automatic annotation (unreviewed entries).

Member. Genes: NCTC5050_05862 (A0A378BW73)
  apo-[peptidyl-carrier protein] + CoA = holo-[peptidyl-carrier protein] + adenosine 3',5'-bisphosphate + H(+) [RHEA:46228]
  apo-[aryl-carrier protein] + CoA = holo-[aryl-carrier protein] + adenosine 3',5'-bisphosphate + H(+) [RHEA:48404]
